Organism: Trochodendron aralioides
Source: MapMan bin assignment (PLAZA 5.0)

Plus-end-tracking protein (4):
TAR374G1161, TAR376G0852, TAR622G0789, TAR628G1497

Kinesin-12-regulating protein kinase (2):
TAR624G0570, TAR624G1438

Protein kinase (1):
TAR633G0339

Motor protein (2):
TAR362G0255 TAR633G1733

Protein (2):
TAR375G0909, TAR374G0403

Protein (4):
TAR629G1685, TAR626G1891, TAR624G0252, TAR627G1142

Integrity regulator (4):
TAR636G1358, TAR636G1244, TAR376G0097, TAR633G0473

MapMan bin: Cell cycle organisation > cytokinesis > phragmoplast microtubule organization
Identifier: 13.4.3
Parent bin: Cell cycle organisation > cytokinesis
Child terms with annotated genes: Cell cycle organisation > cytokinesis > phragmoplast microtubule organization > microtubule plus-end-tracking protein (EB1) (4); Cell cycle organisation > cytokinesis > phragmoplast microtubule organization > Kinesin-12-regulating protein kinase (TIO) (2); Cell cycle organisation > cytokinesis > phragmoplast microtubule organization > protein kinase (RUK) (1); Cell cycle organisation > cytokinesis > phragmoplast microtubule organization > microtubule-based motor protein (Kinesin-10) (2); Cell cycle organisation > cytokinesis > phragmoplast microtubule organization > microtubule-associated protein (MAP65-3) (2); Cell cycle organisation > cytokinesis > phragmoplast microtubule organization > microtubule-associated protein (MAP65-2) (4); Cell cycle organisation > cytokinesis > phragmoplast microtubule organization > phragmoplast integrity regulator (Kinesin-12) (4)
